Selenocysteinyl-tRNA(Sec) biosynthesis in Commensalibacter intestini

Class: Aminoacyl-tRNA biosynthesis. Proteins placed by automatic annotation (unreviewed entries).

Sub-pathway: L-seryl-tRNA(Sec) from L-serine and tRNA(Sec)
Step 1 of 1: serine--tRNA ligase (EC 6.1.1.11). Genes: serS (HK18_08395, A0A251ZV36)
  tRNA(Sec) + L-serine + ATP = L-seryl-tRNA(Sec) + AMP + diphosphate + H(+) [RHEA:42580]
  tRNA(Ser) + L-serine + ATP = L-seryl-tRNA(Ser) + AMP + diphosphate + H(+) [RHEA:12292]
